Biotin biosynthesis in Bordetella genomosp. 12

Class: Cofactor biosynthesis. Proteins placed by automatic annotation (unreviewed entries).

Sub-pathway: biotin from 7,8-diaminononanoate
Step 2 of 2: biotin synthase (EC 2.8.1.6). Genes: bioB (CAL22_14585, A0A261VAA5)
  (4R,5S)-dethiobiotin + (sulfur carrier)-SH + 2 reduced [2Fe-2S]-[ferredoxin] + 2 S-adenosyl-L-methionine = (sulfur carrier)-H + biotin + 2 5'-deoxyadenosine + 2 L-methionine + 2 oxidized [2Fe-2S]-[ferredoxin] [RHEA:22060]

Not placed at a step:
Member: malonyl-[acyl-carrier protein] O-methyltransferase (EC 2.1.1.197). Genes: bioC (CAL22_19805, A0A261VEQ8)
  malonyl-[ACP] + S-adenosyl-L-methionine = malonyl-[ACP] methyl ester + S-adenosyl-L-homocysteine [RHEA:17105]
